Pathway: beta-Alanine metabolism - Mucilaginibacter jinjuensis
KEGG pathway mjj00410
Organism: Mucilaginibacter jinjuensis (Prokaryotes > Bacteria > Bacteroidota > Mucilaginibacter)
Derived from the reference map by orthology, which does not show that the pathway is active here.
Class: Metabolism > Metabolism of other amino acids

Pyrimidine degradation, uracil => beta-alanine, thymine => 3-aminoisobutanoate (module M00046, complete in this genome)
Step 1: Uracil <=> 5,6-Dihydrouracil. 5,6-Dihydrouracil + NAD+ <=> Uracil + NADH + H+ (R00977, EC 1.3.1.1). Catalysed by dihydropyrimidine dehydrogenase (NAD+) subunit PreT: PQO05_14135; dihydropyrimidine dehydrogenase (NAD+) subunit PreA: preA (PQO05_14140).
Step 2: 5,6-Dihydrouracil <=> 3-Ureidopropionate. 5,6-Dihydrouracil + H2O <=> 3-Ureidopropionate (R02269, EC 3.5.2.2). Catalysed by dihydropyrimidinase: hydA (PQO05_14125).
Step 3: 3-Ureidopropionate <=> beta-Alanine. 3-Ureidopropionate + H2O <=> beta-Alanine + CO2 + Ammonia (R00905, EC 3.5.1.6). Catalysed by beta-ureidopropionase: PQO05_14130.
Step 4: New starting compound: Thymine => (R)-5,6-Dihydrothymine. (R)-5,6-Dihydrothymine + NAD+ <=> Thymine + NADH + H+ (R11026, EC 1.3.1.1). Catalysed by dihydropyrimidine dehydrogenase (NAD+) subunit PreT: PQO05_14135; dihydropyrimidine dehydrogenase (NAD+) subunit PreA: preA.
Step 5: (R)-5,6-Dihydrothymine => (R)-3-Ureidoisobutyrate. (R)-5,6-Dihydrothymine + H2O <=> (R)-3-Ureidoisobutyrate (R03055, EC 3.5.2.2). Catalysed by dihydropyrimidinase: hydA.
Step 6: (R)-3-Ureidoisobutyrate => (R)-3-Amino-2-methylpropanoate. (R)-3-Ureidoisobutyrate + H2O <=> (R)-3-Amino-2-methylpropanoate + CO2 + Ammonia (R04666, EC 3.5.1.6). Catalysed by beta-ureidopropionase: PQO05_14130.

Further reactions
- 3-Oxopropanoate => Acetyl-CoA. 3-Oxopropanoate + CoA + NAD+ <=> Acetyl-CoA + CO2 + NADH + H+ (R00705, EC 1.2.1.18, 1.2.1.27). Catalysed by malonate-semialdehyde dehydrogenase (acetylating) / methylmalonate-semialdehyde dehydrogenase: PQO05_14110.
- 3-Oxopropanoate => Acetyl-CoA. 3-Oxopropanoate + CoA + NADP+ <=> Acetyl-CoA + CO2 + NADPH + H+ (R00706, EC 1.2.1.18). Catalysed by malonate-semialdehyde dehydrogenase (acetylating) / methylmalonate-semialdehyde dehydrogenase: PQO05_14110.
- beta-Alanine <=> 3-Oxopropanoate. beta-Alanine + 2-Oxoglutarate <=> 3-Oxopropanoate + L-Glutamate (R00908, EC 2.6.1.55). Catalysed by taurine---2-oxoglutarate transaminase: PQO05_14115.
- beta-Alanine => Pantothenate. ATP + (R)-Pantoate + beta-Alanine <=> AMP + Diphosphate + Pantothenate (R02473, EC 6.3.2.1). Catalysed by pantoate--beta-alanine ligase: panC (PQO05_01600).
- L-Aspartate => beta-Alanine. L-Aspartate <=> beta-Alanine + CO2 (R00489, EC 4.1.1.11). Catalysed by aspartate 1-decarboxylase: PQO05_01595.

Modules complete in this genome
- Pyrimidine degradation, uracil => beta-alanine, thymine => 3-aminoisobutanoate (M00046)
